Organism: Halorhodospira halophila SL1. Proteins placed by automatic annotation (unreviewed entries).

Member: 2-methoxy-6-polyprenyl-1,4-benzoquinol methylase (EC 2.1.1.201); demethylmenaquinone methyltransferase (EC 2.1.1.163). Genes: ubiE (Hhal_1205, A1WWB8)
  a 2-methoxy-6-(all-trans-polyprenyl)benzene-1,4-diol + S-adenosyl-L-methionine = a 5-methoxy-2-methyl-3-(all-trans-polyprenyl)benzene-1,4-diol + S-adenosyl-L-homocysteine + H(+) [RHEA:28286]
  a 2-demethylmenaquinol + S-adenosyl-L-methionine = a menaquinol + S-adenosyl-L-homocysteine + H(+) [RHEA:42640]
Member: 3-demethylubiquinol 3-O-methyltransferase (EC 2.1.1.64); 2-polyprenyl-6-hydroxyphenol methylase (EC 2.1.1.222). Genes: ubiG (Hhal_0575, A1WUJ9)
  a 3-demethylubiquinol + S-adenosyl-L-methionine = a ubiquinol + S-adenosyl-L-homocysteine + H(+) [RHEA:44380]
  a 3-(all-trans-polyprenyl)benzene-1,2-diol + S-adenosyl-L-methionine = a 2-methoxy-6-(all-trans-polyprenyl)phenol + S-adenosyl-L-homocysteine + H(+) [RHEA:31411]
Other members. Genes: ubiT (Hhal_1032, A1WVU6), ubiV (Hhal_1033, A1WVU7), ubiU (Hhal_1034, A1WVU8), Hhal_1186 (A1WW99), Hhal_1187 (A1WWA0), ubiJ (Hhal_1206, A1WWB9), ubiB (Hhal_1207, A1WWC0), Hhal_2225 (A1WZ77), ubiK (Hhal_2405, A1WZQ6)

Pathway: ubiquinone biosynthesis (cofactor biosynthesis) in Halorhodospira halophila SL1.
